A KEGG organism pathway
Organism: Argiope bruennichi (wasp spider) (Eukaryotes > Animals > other Arthropods > Chelicerates)
The steps and any description are KEGG's general ones. This genome's genes are matched to them by orthology.

[Reaction sequence 1 (genes listed for only part of it)]
(1) Ammonia => L-Glutamine. ATP + L-Glutamate + Ammonia <=> ADP + Orthophosphate + L-Glutamine (R00253, EC 6.3.1.2). Catalysed by glutamine synthetase: 129983612, 129984297, 129981055.
(2) L-Glutamine => Carbamoyl phosphate. 2 ATP + L-Glutamine + HCO3- + H2O <=> 2 ADP + Orthophosphate + L-Glutamate + Carbamoyl phosphate (R00575, EC 6.3.5.5). Catalysed by carbamoyl-phosphate synthase / aspartate carbamoyltransferase / dihydroorotase: rudimentary (129965471).
(3) Carbamoyl phosphate => L-Citrulline. Reaction R01398. No gene is listed for this step.
(4) L-Citrulline => N-(L-Arginino)succinate. ATP + L-Citrulline + L-Aspartate <=> AMP + Diphosphate + N-(L-Arginino)succinate (R01954, EC 6.3.4.5). Catalysed by argininosuccinate synthase: Ass (129983826).
(5) N-(L-Arginino)succinate => L-Arginine. N-(L-Arginino)succinate <=> Fumarate + L-Arginine (R01086, EC 4.3.2.1). Catalysed by argininosuccinate lyase: Argl (129965806).
(6) L-Arginine => CO2 + Ammonia. Reaction R13308. No gene is listed for this step.

[Further reactions]
- L-Arginine => L-Ornithine + Urea. L-Arginine + H2O <=> L-Ornithine + Urea (R00551, EC 3.5.3.1). Catalysed by arginase: 129985165.
- L-Glutamate <=> Ammonia. L-Glutamate + NAD+ + H2O <=> 2-Oxoglutarate + Ammonia + NADH + H+ (R00243, EC 1.4.1.3). Catalysed by glutamate dehydrogenase (NAD(P)+): Gdh (129981040).
- L-Glutamate <=> Ammonia. L-Glutamate + NADP+ + H2O <=> 2-Oxoglutarate + Ammonia + NADPH + H+ (R00248, EC 1.4.1.3). Catalysed by glutamate dehydrogenase (NAD(P)+): Gdh.
- L-Arginine <=> L-Citrulline. 2 L-Arginine + 4 Oxygen + 3 NADPH + 3 H+ <=> 2 Nitric oxide + 2 L-Citrulline + 3 NADP+ + 4 H2O (R00557, EC 1.14.13.39). Catalysed by nitric-oxide synthase, brain: Nos (129971381); nitric-oxide synthase, inducible: 129963901.
- L-Glutamine => Ammonia. L-Glutamine + H2O <=> L-Glutamate + Ammonia (R00256, EC 3.5.1.2, 6.3.5.5). Catalysed by glutaminase: GLS (129975629); carbamoyl-phosphate synthase / aspartate carbamoyltransferase / dihydroorotase: rudimentary.
- Urea => Ammonia + HCO3-. Urea + 2 H2O <=> HCO3- + 2 Ammonia (R13420, EC 3.5.1.5). Catalysed by urease: 129984119.
- 2-Oxoglutarate => L-Glutamate. L-Alanine + 2-Oxoglutarate <=> Pyruvate + L-Glutamate (R00258, EC 2.6.1.2). Catalysed by alanine transaminase: 129989503, 129960434, 129963224, 129963800, 129963801, 129963803.
- 2-Oxoglutarate => L-Glutamate. L-Aspartate + 2-Oxoglutarate <=> Oxaloacetate + L-Glutamate (R00355, EC 2.6.1.1). Catalysed by aspartate aminotransferase, cytoplasmic: Got1 (129984292), 129969492; aspartate aminotransferase, mitochondrial: Got2 (129963128).

[Compounds on the reference map, across all species]
CO2; Ammonia; L-Glutamate; 2-Oxoglutarate; L-Aspartate; L-Arginine; L-Glutamine; L-Ornithine; Urea; Fumarate; Carbamoyl phosphate; L-Citrulline; N-Acetylornithine; N-Acetyl-L-glutamate; Urea-1-carboxylate; N-Acetyl-L-glutamate 5-semialdehyde; N-(L-Arginino)succinate; N-Acetyl-L-glutamate 5-phosphate; N-Acetyl-L-citrulline; LysW-L-glutamate; LysW-L-glutamyl 5-phosphate; LysW-L-glutamate 5-semialdehyde; LysW-L-ornithine

The pathway described above: Arginine biosynthesis - Argiope bruennichi (wasp spider)
KEGG pathway abru00220
Class: Metabolism > Amino acid metabolism

[Related pathways]
- Citrate cycle (TCA cycle); Pyrimidine metabolism; Alanine, aspartate and glutamate metabolism; Arginine and proline metabolism; D-Amino acid metabolism; Nitrogen metabolism
